Organism: Candidatus Methanoplasma termitum MpT1, genome GCF_000800805.1 (Thermoplasmatota); 31 of 67 orthologous groups of one pathway present.

- MiaB, tRNA A37 methylthiotransferase MiaB (COG0621; EC 2.8.4.3): Mpt1_RS05115 (WP_048112815.1, 409 aa)
  N(6)-dimethylallyladenosine(37) in tRNA + (sulfur carrier)-SH + AH2 + 2 S-adenosyl-L-methionine = 2-methylsulfanyl-N(6)-dimethylallyladenosine(37) in tRNA + (sulfur carrier)-H + 5'-deoxyadenosine + L-methionine + A + S-adenosyl-L-homocysteine + 2 H(+)
- TsaC, tRNA A37 threonylcarbamoyladenosine synthetase subunit TsaC/SUA5/YrdC (COG0009; EC 2.7.7.87): Mpt1_RS00760 (WP_238603153.1, 209 aa)
  L-threonine + hydrogencarbonate + ATP = L-threonylcarbamoyladenylate + diphosphate + H2O
- TsaD, tRNA A37 threonylcarbamoyltransferase TsaD (COG0533; EC 2.3.1.234): Mpt1_RS00675 (WP_048111329.1, 327 aa)
  L-threonylcarbamoyladenylate + adenosine(37) in tRNA = N(6)-L-threonylcarbamoyladenosine(37) in tRNA + AMP + H(+)
- Bud32, tRNA A37 threonylcarbamoyltransferase component Bud32 (COG3642): Mpt1_RS00290 (WP_048111197.1, 207 aa)
- Pcc1, tRNA A37 threonylcarbamoyladenosine modification (KEOPS) complex,  Pcc1 subunit (COG2892): Mpt1_RS05280 (WP_048112864.1, 76 aa)
- Trm11, tRNA G10 N-methylase Trm11 (COG1041; EC 2.1.1.214): Mpt1_RS04990 (WP_148305841.1, 360 aa), Mpt1_RS05405 (WP_238603099.1, 317 aa)
  guanosine(10) in tRNA + S-adenosyl-L-methionine = N(2)-methylguanosine(10) in tRNA + S-adenosyl-L-homocysteine + H(+)
- QueC, 7-cyano-7-deazaguanine synthase (queuosine biosynthesis) (COG0603; EC 6.3.4.20): Mpt1_RS00895 (WP_202965150.1, 224 aa)
  7-carboxy-7-carbaguanine + NH4(+) + 2 ATP = 7-cyano-7-carbaguanine + 2 AMP + 2 diphosphate + 2 H(+)
- QueD, 6-pyruvoyl-tetrahydropterin synthase (COG0720; EC 4.1.2.50): Mpt1_RS00890 (WP_048111412.1, 157 aa)
  7,8-dihydroneopterin 3'-triphosphate + H2O = 6-carboxy-5,6,7,8-tetrahydropterin + triphosphate + acetaldehyde + 2 H(+)
- QueE, 7-carboxy-7-deazaguanine synthase NrdG/QueE (COG0602; EC:4.3.99.3): Mpt1_RS00900 (WP_048111414.1, 207 aa)
  6-carboxy-5,6,7,8-tetrahydropterin + H(+) = 7-carboxy-7-carbaguanine + NH4(+)
- QueG, Epoxyqueuosine reductase QueG (queuosine biosynthesis) (COG1600; EC 1.17.99.6): Mpt1_RS00095 (WP_048111126.1, 350 aa), Mpt1_RS01645 (WP_048111568.1, 346 aa), Mpt1_RS02515 (WP_052399247.1, 183 aa)
  epoxyqueuosine(34) in tRNA + AH2 = queuosine(34) in tRNA + A + H2O
- CCA1, tRNA nucleotidyltransferase (CCA-adding enzyme) (COG1746; EC 2.7.7.72): Mpt1_RS05390 (WP_048112901.1, 442 aa)
  a tRNA precursor + 2 CTP + ATP = a tRNA with a 3' CCA end + 3 diphosphate
- Cgi121, tRNA threonylcarbamoyladenosine modification (KEOPS) complex,  Cgi121 subunit (COG1617): Mpt1_RS01405 (WP_048111528.1, 153 aa)
- Gcd14, tRNA A58 N-methylase Trm61 (COG2519; EC 2.1.1.220): Mpt1_RS06590 (WP_048113319.1, 258 aa)
  adenosine(58) in tRNA + S-adenosyl-L-methionine = N(1)-methyladenosine(58) in tRNA + S-adenosyl-L-homocysteine + H(+)
- Pus10, tRNA U54 and U55 pseudouridine synthase Pus10 (COG1258; EC 5.4.99.25): Mpt1_RS00530 (WP_048111281.1, 411 aa)
  uridine(55) in tRNA = pseudouridine(55) in tRNA
- SEN2, tRNA splicing endonuclease subunit SEN34 (COG1676; EC 4.6.1.16): Mpt1_RS06005 (WP_048113105.1, 349 aa)
  pretRNA = a 3'-half-tRNA molecule with a 5'-OH end + a 5'-half-tRNA molecule with a 2',3'-cyclic phosphate end + an intron with a 2',3'-cyclic phosphate and a 5'-hydroxyl terminus
- TadA, tRNA(Arg) A34 adenosine deaminase TadA (COG0590; EC 3.5.4.33): Mpt1_RS05450 (WP_048113904.1, 150 aa)
  adenosine(34) in tRNA + H2O + H(+) = inosine(34) in tRNA + NH4(+)
- RluF, tRNA(Tyr)-35 pseudouridylate synthase RluF (COG1187): Mpt1_RS03165 (WP_048112065.1, 242 aa)
- Tgt, Queuine/archaeosine tRNA-ribosyltransferase (COG0343; EC 2.4.2.29): Mpt1_RS01310 (WP_048111514.1, 642 aa)
  7-aminomethyl-7-carbaguanine + guanosine(34) in tRNA = 7-aminomethyl-7-carbaguanosine(34) in tRNA + guanine
- TiaS, tRNA(Ile2) C34 agmatinyltransferase TiaS (COG1571; EC 6.3.4.22): Mpt1_RS06285 (WP_048113185.1, 316 aa), Mpt1_RS07205 (WP_238603119.1, 443 aa)
  cytidine(34) in tRNA(Ile2) + agmatine + ATP + H2O = 2-agmatinylcytidine(34) in tRNA(Ile2) + AMP + 2 phosphate + 2 H(+)
- TilS, tRNA(Ile)-lysidine synthase TilS/MesJ or tRNA-C32 2-thiocytidine synthase TtcA (COG0037; EC 6.3.4.19;EC 2.8.1.-): Mpt1_RS03250 (WP_238603149.1, 273 aa)
  cytidine(34) in tRNA(Ile2) + L-lysine + ATP = lysidine(34) in tRNA(Ile2) + AMP + diphosphate + H(+)
- Trm5, tRNA-G37 N-methylase Trm5 (COG2520; EC 2.1.1.228): Mpt1_RS01085 (WP_048111471.1, 335 aa), Mpt1_RS06325 (WP_052399324.1, 340 aa)
  guanosine(37) in tRNA + S-adenosyl-L-methionine = N(1)-methylguanosine(37) in tRNA + S-adenosyl-L-homocysteine + H(+)
- Trm7, tRNA-C32/G34 (ribose-2'-O)-methylase Trm7 (COG0293; EC 2.1.1.205): Mpt1_RS06980 (WP_048113432.1, 227 aa)
  cytidine(32)/guanosine(34) in tRNA + 2 S-adenosyl-L-methionine = 2'-O-methylcytidine(32)/2'-O-methylguanosine(34) in tRNA + 2 S-adenosyl-L-homocysteine + 2 H(+)
- TrmJ, tRNA-C32,U32 (ribose-2'-O)-methylase TrmJ or a related methyltransferase (COG0565; EC 2.1.1.200): Mpt1_RS05910 (WP_048113071.1, 237 aa)
  (1) cytidine(32) in tRNA + S-adenosyl-L-methionine = 2'-O-methylcytidine(32) in tRNA + S-adenosyl-L-homocysteine + H(+). (2) uridine(32) in tRNA + S-adenosyl-L-methionine = 2'-O-methyluridine(32) in tRNA + S-adenosyl-L-homocysteine + H(+)
- Dcm, tRNA-C38 C5-methylase DNMT2/TRDMT1 (COG0270; EC 2.1.1.204): Mpt1_RS04205 (WP_202965133.1, 381 aa)
  cytidine(38) in tRNA + S-adenosyl-L-methionine = 5-methylcytidine(38) in tRNA + S-adenosyl-L-homocysteine + H(+)
- TapT, tRNA-U47 aminocarboxypropyltransferase TapT (COG1187; EC:2.5.1.25): Mpt1_RS03165 (WP_048112065.1, 242 aa)
  a uridine in tRNA + S-adenosyl-L-methionine = a 3-[(3S)-3-amino-3-carboxypropyl]uridine in tRNA + S-methyl-5'-thioadenosine + H(+)
- TrmY, tRNA pseudouridine-54 N-methylase (COG1901; EC 2.1.1.257): Mpt1_RS02450 (WP_048111773.1, 196 aa)
  pseudouridine(54) in tRNA + S-adenosyl-L-methionine = N(1)-methylpseudouridine(54) in tRNA + S-adenosyl-L-homocysteine + H(+)
- Trm1, tRNA-G26 N,N-dimethylase Trm1 (COG1867; EC 2.1.1.216): Mpt1_RS03430 (WP_048112177.1, 370 aa)
  guanosine(26) in tRNA + 2 S-adenosyl-L-methionine = N(2)-dimethylguanosine(26) in tRNA + 2 S-adenosyl-L-homocysteine + 2 H(+)
- TruA, tRNA-U38,U39,U40 pseudouridine synthase TruA (COG0101; EC 5.4.99.12): Mpt1_RS06800 (WP_048113380.1, 258 aa)
  uridine(38/39/40) in tRNA = pseudouridine(38/39/40) in tRNA
- TruB, tRNA-U55 pseudouridine synthase TruB (COG0130; EC 5.4.99.25): Mpt1_RS04620 (WP_048112629.1, 330 aa)
  uridine(55) in tRNA = pseudouridine(55) in tRNA
- TruD, tRNA(Glu) U13 pseudouridine synthase TruD (COG0585; EC 5.4.99.27): Mpt1_RS03650 (WP_048112278.1, 436 aa)
  uridine(13) in tRNA = pseudouridine(13) in tRNA
- Tyw1, Wyosine [tRNA(Phe)-imidazoG37] synthetase (COG0731; EC 4.1.3.44): Mpt1_RS02290 (WP_048111717.1, 319 aa)
  N(1)-methylguanosine(37) in tRNA(Phe) + pyruvate + S-adenosyl-L-methionine = 4-demethylwyosine(37) in tRNA(Phe) + 5'-deoxyadenosine + L-methionine + CO2 + H2O
Not found in this genome: DusA (COG0042), MiaA (COG0324), MiaE (COG4445), TsaB (COG1214), TsaE (COG0802), TcdA (COG1179), TrmB (COG0220), TrmD (COG0336), MnmA (COG0482), MnmC (COG4121), MnmE (COG0486), MnmG (COG0445), PcnB (COG0617), QueA (COG0809), QueFC (COG0780), SelU (COG2603), SpoU (COG0566), Tan1 (COG1818), Thg1 (COG4021), TmcA (COG1444), TmcAL (COG1323), Trl1 (COG5324), Trm4 (COG0144), TrmA (COG2265), TrmFO (COG1206), CmoB (COG0500), CmoM (COG2227), TrmK (COG2384), TrmL (COG0219), TrmN6 (COG4123), TrmO (COG1720), TrmR (COG4122), Trm10 (COG2419), Trm14 (COG0116), Tyw3 (COG1590),  (COG2117)

Pathway or system: tRNA modification.
